Ubiquinone and other terpenoid-quinone biosynthesis - Providencia manganoxydans
KEGG pathway pmag00130
Organism: Providencia manganoxydans (Prokaryotes > Bacteria > Enterobacteria > Providencia)
Derived from the reference map by orthology, which does not show that the pathway is active here.
Only part of this genome's gene assignments is listed here.
Class: Metabolism > Metabolism of cofactors and vitamins

## Ubiquinone biosynthesis, prokaryotes, chorismate (+ polyprenyl-PP) => ubiquinol (module M00117, complete in this genome)
Step 1: Chorismate <=> 4-Hydroxybenzoate. 4-Hydroxybenzoate + Pyruvate <=> Chorismate (R01302, EC 4.1.3.40). Catalysed by chorismate lyase: ubiC (JI723_02315).
Step 2: 4-Hydroxybenzoate + all-trans-Polyprenyl diphosphate => 4-Hydroxy-3-polyprenylbenzoate. all-trans-Polyprenyl diphosphate + 4-Hydroxybenzoate <=> 4-Hydroxy-3-polyprenylbenzoate + Diphosphate (R05000, EC 2.5.1.39). Catalysed by 4-hydroxybenzoate polyprenyltransferase: ubiA (JI723_02320).
Step 3: 4-Hydroxy-3-polyprenylbenzoate => 2-Polyprenylphenol. 2-Polyprenylphenol + CO2 <=> 4-Hydroxy-3-polyprenylbenzoate (R04985, EC 4.1.1.98). Catalysed by 4-hydroxy-3-polyprenylbenzoate decarboxylase: ubiD (JI723_03125).
Step 4: 2-Polyprenylphenol => 2-Polyprenyl-6-hydroxyphenol. 2-Polyprenylphenol + NADPH + H+ + Oxygen <=> 2-Polyprenyl-6-hydroxyphenol + NADP+ + H2O (R08768, EC 1.14.13.240). Catalysed by 2-polyprenylphenol 6-hydroxylase: ubiI (JI723_06525).
Step 5: 2-Polyprenyl-6-hydroxyphenol => 2-Polyprenyl-6-methoxyphenol. 2-Polyprenyl-6-hydroxyphenol + S-Adenosyl-L-methionine <=> 2-Polyprenyl-6-methoxyphenol + S-Adenosyl-L-homocysteine (R08769, EC 2.1.1.222). Catalysed by 2-polyprenyl-6-hydroxyphenyl methylase / 3-demethylubiquinone-9 3-methyltransferase: ubiG (JI723_08195).
Step 6: 2-Polyprenyl-6-methoxyphenol => 2-Methoxy-6-all-trans-polyprenyl-1,4-benzoquinol. 2-Polyprenyl-6-methoxyphenol + Oxygen <=> 2-Methoxy-6-all-trans-polyprenyl-1,4-benzoquinol + H2O (R12658, EC 1.14.13.-). Catalysed by 2-octaprenyl-6-methoxyphenol hydroxylase: ubiH (JI723_06520).
Step 7: 2-Methoxy-6-all-trans-polyprenyl-1,4-benzoquinol => 5-Methoxy-2-methyl-3-(all-trans-polyprenyl)benzene-1,4-diol. S-Adenosyl-L-methionine + 2-Methoxy-6-all-trans-polyprenyl-1,4-benzoquinol <=> S-Adenosyl-L-homocysteine + 5-Methoxy-2-methyl-3-(all-trans-polyprenyl)benzene-1,4-diol (R09737, EC 2.1.1.201). Catalysed by demethylmenaquinone methyltransferase / 2-methoxy-6-polyprenyl-1,4-benzoquinol methylase: ubiE (JI723_03085).
Step 8: 5-Methoxy-2-methyl-3-(all-trans-polyprenyl)benzene-1,4-diol => 3-Demethylubiquinol. 5-Methoxy-2-methyl-3-(all-trans-polyprenyl)benzene-1,4-diol + Reduced acceptor + Oxygen <=> 3-Demethylubiquinol + Acceptor + H2O (R12067, EC 1.14.99.60). Catalysed by 3-demethoxyubiquinol 3-hydroxylase: ubiF (JI723_15315).
Step 9: 3-Demethylubiquinol => Ubiquinol. S-Adenosyl-L-methionine + 3-Demethylubiquinol <=> S-Adenosyl-L-homocysteine + Ubiquinol (R12657, EC 2.1.1.64). Catalysed by 2-polyprenyl-6-hydroxyphenyl methylase / 3-demethylubiquinone-9 3-methyltransferase: ubiG.

## Menaquinone biosynthesis, chorismate (+ polyprenyl-PP) => menaquinol (module M00116, complete in this genome)
Step 1: Chorismate <=> Isochorismate (R01717, EC 5.4.4.2). Catalysed by menaquinone-specific isochorismate synthase: JI723_08130.
Step 2: Isochorismate => 2-Succinyl-5-enolpyruvyl-6-hydroxy-3-cyclohexene-1-carboxylate. Isochorismate + 2-Oxoglutarate <=> 2-Succinyl-5-enolpyruvyl-6-hydroxy-3-cyclohexene-1-carboxylate + CO2 (R08165, EC 2.2.1.9). Catalysed by 2-succinyl-5-enolpyruvyl-6-hydroxy-3-cyclohexene-1-carboxylate synthase: menD (JI723_08135).
Step 3: 2-Succinyl-5-enolpyruvyl-6-hydroxy-3-cyclohexene-1-carboxylate => (1R,6R)-6-Hydroxy-2-succinylcyclohexa-2,4-diene-1-carboxylate. 2-Succinyl-5-enolpyruvyl-6-hydroxy-3-cyclohexene-1-carboxylate <=> (1R,6R)-6-Hydroxy-2-succinylcyclohexa-2,4-diene-1-carboxylate + Pyruvate (R08166, EC 4.2.99.20). Catalysed by 2-succinyl-6-hydroxy-2,4-cyclohexadiene-1-carboxylate synthase: menH (JI723_08140).
Step 4: (1R,6R)-6-Hydroxy-2-succinylcyclohexa-2,4-diene-1-carboxylate => 2-Succinylbenzoate. 2-Succinylbenzoate + H2O <=> (1R,6R)-6-Hydroxy-2-succinylcyclohexa-2,4-diene-1-carboxylate (R04031, EC 4.2.1.113). Catalysed by o-succinylbenzoate synthase: menC (JI723_08150).
Step 5: 2-Succinylbenzoate => 2-Succinylbenzoyl-CoA. ATP + 2-Succinylbenzoate + CoA <=> AMP + Diphosphate + 2-Succinylbenzoyl-CoA (R04030, EC 6.2.1.26). Catalysed by o-succinylbenzoate---CoA ligase: menE (JI723_08155).
Step 6: 2-Succinylbenzoyl-CoA <=> 1,4-Dihydroxy-2-naphthoyl-CoA. 2-Succinylbenzoyl-CoA <=> 1,4-Dihydroxy-2-naphthoyl-CoA + H2O (R07263, EC 4.1.3.36). Catalysed by naphthoate synthase: menB (JI723_08145).
Step 7: 1,4-Dihydroxy-2-naphthoyl-CoA => 1,4-Dihydroxy-2-naphthoate. 1,4-Dihydroxy-2-naphthoyl-CoA + H2O <=> 1,4-Dihydroxy-2-naphthoate + CoA (R07262, EC 3.1.2.28). Catalysed by 1,4-dihydroxy-2-naphthoyl-CoA hydrolase: menI (JI723_11740).
Step 8: 1,4-Dihydroxy-2-naphthoate + all-trans-Polyprenyl diphosphate => Demethylmenaquinol. Reaction R10757.
Step 9: Demethylmenaquinol => Menaquinol. Demethylmenaquinol + S-Adenosyl-L-methionine <=> Menaquinol + S-Adenosyl-L-homocysteine (R09736, EC 2.1.1.163). Catalysed by demethylmenaquinone methyltransferase / 2-methoxy-6-polyprenyl-1,4-benzoquinol methylase: ubiE.

## Further reactions
  Links 2-Polyprenyl-3-methyl-6-methoxy-1,4-benzoquinone and 2-Polyprenyl-3-methyl-5-hydroxy-6-methoxy-1,4-benzoquinone. 2-Polyprenyl-3-methyl-6-methoxy-1,4-benzoquinone + Reduced acceptor + Oxygen <=> 2-Polyprenyl-3-methyl-5-hydroxy-6-methoxy-1,4-benzoquinone + Acceptor + H2O (R08775, EC 1.14.13.-). Catalysed by 3-demethoxyubiquinol 3-hydroxylase: ubiF.
  2-Polyprenyl-6-methoxyphenol + Oxygen <=> 2-Polyprenyl-6-methoxy-1,4-benzoquinone + H2O (R08773, EC 1.14.13.-). Catalysed by 2-octaprenyl-6-methoxyphenol hydroxylase: ubiH.
  2-Polyprenyl-6-methoxy-1,4-benzoquinone + S-Adenosyl-L-methionine <=> 2-Polyprenyl-3-methyl-6-methoxy-1,4-benzoquinone + S-Adenosyl-L-homocysteine (R08774). Catalysed by demethylmenaquinone methyltransferase / 2-methoxy-6-polyprenyl-1,4-benzoquinol methylase: ubiE.

## Modules complete in this genome
  Menaquinone biosynthesis, chorismate (+ polyprenyl-PP) => menaquinol (M00116)
  Ubiquinone biosynthesis, prokaryotes, chorismate (+ polyprenyl-PP) => ubiquinol (M00117)
